CDP-diacylglycerol biosynthesis in Monodon monoceros

Class: Phospholipid metabolism. Proteins placed by automatic annotation (unreviewed entries).

Sub-pathway: CDP-diacylglycerol from sn-glycerol 3-phosphate
Step 1 of 3: glycerol-3-phosphate 1-O-acyltransferase (EC 2.3.1.15). Genes: GPAM (A0A8C6BST0)
  sn-glycerol 3-phosphate + an acyl-CoA = a 1-acyl-sn-glycero-3-phosphate + CoA [RHEA:15325]
  sn-glycerol 3-phosphate + hexadecanoyl-CoA = 1-hexadecanoyl-sn-glycero-3-phosphate + CoA [RHEA:35723]
  sn-glycerol 3-phosphate + (9Z)-octadecenoyl-CoA = 1-(9Z-octadecenoyl)-sn-glycero-3-phosphate + CoA [RHEA:37199]
  dodecanoyl-CoA + sn-glycerol 3-phosphate = 1-dodecanoyl-sn-glycerol 3-phosphate + CoA [RHEA:35727]
  (9Z,12Z)-octadecadienoyl-CoA + sn-glycerol 3-phosphate = 1-(9Z,12Z)-octadecadienoyl-sn-glycero-3-phosphate + CoA [RHEA:37203]
  sn-glycerol 3-phosphate + octadecanoyl-CoA = 1-octadecanoyl-sn-glycero-3-phosphate + CoA [RHEA:37195]
  1-acyl-sn-glycero-3-phospho-(1'-sn-glycerol) + an acyl-CoA = a 1,2-diacyl-sn-glycero-3-phospho-(1'-sn-glycerol) + CoA [RHEA:33203]
Step 3 of 3: phosphatidate cytidylyltransferase (EC 2.7.7.41). Genes: TAMM41 (A0A8C6BFM2)
  a 1,2-diacyl-sn-glycero-3-phosphate + CTP + H(+) = a CDP-1,2-diacyl-sn-glycerol + diphosphate [RHEA:16229]
Step 3 of 3: phosphatidate cytidylyltransferase (EC 2.7.7.41). Genes: CDS1 (A0A8C6CDJ4)
  a 1,2-diacyl-sn-glycero-3-phosphate + CTP + H(+) = a CDP-1,2-diacyl-sn-glycerol + diphosphate [RHEA:16229]
  1,2-di-(5Z,8Z,11Z,14Z)-eicosatetraenoyl-sn-glycero-3-phosphate + CTP + H(+) = 1,2-di-(5Z,8Z,11Z,14Z-eicosatetraenoyl)-sn-glycero-3-cytidine-5'-diphosphate + diphosphate [RHEA:45656]
  1-octadecanoyl-2-(9Z-octadecenoyl)-sn-glycero-3-phosphate + CTP + H(+) = 1-octadecanoyl-2-(9Z-octadecenoyl)-sn-glycero-3-cytidine-5'-diphosphate + diphosphate [RHEA:45664]
  1-octadecanoyl-2-(9Z,12Z-octadecadienoyl)-sn-glycero-3-phosphate + CTP + H(+) = 1-octadecanoyl-2-(9Z,12Z-octadecadienoyl)-sn-glycero-3-cytidine-5'-diphosphate + diphosphate [RHEA:45660]
  1-octadecanoyl-2-(5Z,8Z,11Z,14Z-eicosatetraenoyl)-sn-glycero-3-phosphate + CTP + H(+) = 1-octadecanoyl-2-(5Z,8Z,11Z,14Z-eicosatetraenoyl)-sn-glycero-3-cytidine-5'-diphosphate + diphosphate [RHEA:45648]
  1,2-di-(9Z,12Z-octadecadienoyl)-sn-glycero-3-phosphate + CTP + H(+) = 1,2-di-(9Z,12Z-octadecadienoyl)-sn-glycero-3-cytidine-5'-diphosphate + diphosphate [RHEA:45672]
  1-hexadecanoyl-2-(5Z,8Z,11Z,14Z-eicosatetraenoyl)-sn-glycero-3-phosphate + CTP + H(+) = 1-hexadecanoyl-2-(5Z,8Z,11Z,14Z-eicosatetraenoyl)-sn-glycero-3-cytidine-5'-diphosphate + diphosphate [RHEA:45652]
  1-octadecanoyl-2-(4Z,7Z,10Z,13Z,16Z,19Z-docosahexaenoyl)-sn-glycero-3-phosphate + CTP + H(+) = 1-octadecanoyl-2-(4Z,7Z,10Z,13Z,16Z,19Z-docosahexaenoyl)-sn-glycero-3-cytidine-5'-diphosphate + diphosphate [RHEA:45668]
  1,2-di-(9Z-octadecenoyl)-sn-glycero-3-phosphate + CTP + H(+) = 1,2-di-(9Z-octadecenoyl)-sn-glycero-3-cytidine-5'-diphosphate + diphosphate [RHEA:45676]
Step 3 of 3: phosphatidate cytidylyltransferase (EC 2.7.7.41). Genes: CDS2 (A0A8C6AQU1)
  a 1,2-diacyl-sn-glycero-3-phosphate + CTP + H(+) = a CDP-1,2-diacyl-sn-glycerol + diphosphate [RHEA:16229]
  1-octadecanoyl-2-(9Z-octadecenoyl)-sn-glycero-3-phosphate + CTP + H(+) = 1-octadecanoyl-2-(9Z-octadecenoyl)-sn-glycero-3-cytidine-5'-diphosphate + diphosphate [RHEA:45664]
  1-octadecanoyl-2-(5Z,8Z,11Z,14Z-eicosatetraenoyl)-sn-glycero-3-phosphate + CTP + H(+) = 1-octadecanoyl-2-(5Z,8Z,11Z,14Z-eicosatetraenoyl)-sn-glycero-3-cytidine-5'-diphosphate + diphosphate [RHEA:45648]
  1-octadecanoyl-2-(4Z,7Z,10Z,13Z,16Z,19Z-docosahexaenoyl)-sn-glycero-3-phosphate + CTP + H(+) = 1-octadecanoyl-2-(4Z,7Z,10Z,13Z,16Z,19Z-docosahexaenoyl)-sn-glycero-3-cytidine-5'-diphosphate + diphosphate [RHEA:45668]
  1-hexadecanoyl-2-(5Z,8Z,11Z,14Z-eicosatetraenoyl)-sn-glycero-3-phosphate + CTP + H(+) = 1-hexadecanoyl-2-(5Z,8Z,11Z,14Z-eicosatetraenoyl)-sn-glycero-3-cytidine-5'-diphosphate + diphosphate [RHEA:45652]
  1,2-di-(9Z,12Z-octadecadienoyl)-sn-glycero-3-phosphate + CTP + H(+) = 1,2-di-(9Z,12Z-octadecadienoyl)-sn-glycero-3-cytidine-5'-diphosphate + diphosphate [RHEA:45672]
  1-octadecanoyl-2-(9Z,12Z-octadecadienoyl)-sn-glycero-3-phosphate + CTP + H(+) = 1-octadecanoyl-2-(9Z,12Z-octadecadienoyl)-sn-glycero-3-cytidine-5'-diphosphate + diphosphate [RHEA:45660]
  1,2-di-(5Z,8Z,11Z,14Z)-eicosatetraenoyl-sn-glycero-3-phosphate + CTP + H(+) = 1,2-di-(5Z,8Z,11Z,14Z-eicosatetraenoyl)-sn-glycero-3-cytidine-5'-diphosphate + diphosphate [RHEA:45656]
  1,2-di-(9Z-octadecenoyl)-sn-glycero-3-phosphate + CTP + H(+) = 1,2-di-(9Z-octadecenoyl)-sn-glycero-3-cytidine-5'-diphosphate + diphosphate [RHEA:45676]
Step 3 of 3: phosphatidate cytidylyltransferase (EC 2.7.7.41). Genes: CDS1 (A0A4U1FEL7)
  a 1,2-diacyl-sn-glycero-3-phosphate + CTP + H(+) = a CDP-1,2-diacyl-sn-glycerol + diphosphate [RHEA:16229]
  1,2-di-(9Z-octadecenoyl)-sn-glycero-3-phosphate + CTP + H(+) = 1,2-di-(9Z-octadecenoyl)-sn-glycero-3-cytidine-5'-diphosphate + diphosphate [RHEA:45676]
  1-octadecanoyl-2-(9Z,12Z-octadecadienoyl)-sn-glycero-3-phosphate + CTP + H(+) = 1-octadecanoyl-2-(9Z,12Z-octadecadienoyl)-sn-glycero-3-cytidine-5'-diphosphate + diphosphate [RHEA:45660]
  1-octadecanoyl-2-(4Z,7Z,10Z,13Z,16Z,19Z-docosahexaenoyl)-sn-glycero-3-phosphate + CTP + H(+) = 1-octadecanoyl-2-(4Z,7Z,10Z,13Z,16Z,19Z-docosahexaenoyl)-sn-glycero-3-cytidine-5'-diphosphate + diphosphate [RHEA:45668]
  1,2-di-(9Z,12Z-octadecadienoyl)-sn-glycero-3-phosphate + CTP + H(+) = 1,2-di-(9Z,12Z-octadecadienoyl)-sn-glycero-3-cytidine-5'-diphosphate + diphosphate [RHEA:45672]
  1-octadecanoyl-2-(5Z,8Z,11Z,14Z-eicosatetraenoyl)-sn-glycero-3-phosphate + CTP + H(+) = 1-octadecanoyl-2-(5Z,8Z,11Z,14Z-eicosatetraenoyl)-sn-glycero-3-cytidine-5'-diphosphate + diphosphate [RHEA:45648]
  1-hexadecanoyl-2-(5Z,8Z,11Z,14Z-eicosatetraenoyl)-sn-glycero-3-phosphate + CTP + H(+) = 1-hexadecanoyl-2-(5Z,8Z,11Z,14Z-eicosatetraenoyl)-sn-glycero-3-cytidine-5'-diphosphate + diphosphate [RHEA:45652]
  1,2-di-(5Z,8Z,11Z,14Z)-eicosatetraenoyl-sn-glycero-3-phosphate + CTP + H(+) = 1,2-di-(5Z,8Z,11Z,14Z-eicosatetraenoyl)-sn-glycero-3-cytidine-5'-diphosphate + diphosphate [RHEA:45656]
  1-octadecanoyl-2-(9Z-octadecenoyl)-sn-glycero-3-phosphate + CTP + H(+) = 1-octadecanoyl-2-(9Z-octadecenoyl)-sn-glycero-3-cytidine-5'-diphosphate + diphosphate [RHEA:45664]
